# External stimuli response > salinity > SOS (Salt Overly Sensitive) signalling pathway > regulatory factor (SOS5)

Organism: Eragrostis curvula
Source: MapMan bin assignment (PLAZA 5.0)

Genes assigned to this bin (1):
- EJB05_35866

Identifier: 26.6.1.4
Parent bin: External stimuli response > salinity > SOS (Salt Overly Sensitive) signalling pathway
